Pbr028076.1 targets
Pyrus bretschneideri, PlantRegMap

Method: promoter motif matches that lie in conserved elements or pass the FunTFBS conservation filter

Targets with a functional binding site (FunTFBS) (2):
Pbr042676.1, Pbr021635.1

Targets with a motif in a conserved element (21):
Pbr001724.1, Pbr001822.1, Pbr003389.1, Pbr004334.1, Pbr005160.1, Pbr006449.1, Pbr006486.1, Pbr006824.4, Pbr013251.1, Pbr013309.1, Pbr017762.1, Pbr018769.1, Pbr020201.1, Pbr027863.1, Pbr030430.1, Pbr030544.1, Pbr032698.1, Pbr037616.1, Pbr038322.1, Pbr042312.2, Pbr042337.1
